AGORA2 Eggerthellaceae bacterium AT8: Tryptophan metabolism
Organism: Eggerthellaceae bacterium AT8
7 reactions and 9 genes.

1. anthranilate synthase (ANS), EC 4.1.3.27
   chorismate + L-glutamine => anthranilate + L-glutamate + H+ + Pyruvate  (cytosol)
   Genes: BN3270_RS03495 and BN3270_RS03490

2. anthranilate phosphoribosyltransferase (ANPRT), EC 2.4.2.18
   anthranilate + 5-Phospho-alpha-D-ribose 1-diphosphate => Diphosphate + N-(5-Phospho-D-ribosyl)anthranilate  (cytosol)
   Genes: BN3270_RS03485

3. anthranilate synthase 2 (ANS2), EC 4.1.3.27
   chorismate + Ammonium => anthranilate + H2O + H+ + Pyruvate  (cytosol)
   Genes: BN3270_RS03490 and BN3270_RS03495

4. indolepyruvate ferredoxin oxidoreductase (IOR)
   CoA + Oxidized ferredoxin + H+ + Indolepyruvate <=> CO2 + Reduced ferredoxin + S-2-(indol-3-yl)acetyl-CoA  (cytosol)
   Genes: (BN3270_RS06565 or BN3270_RS00915) or (BN3270_RS00920 or BN3270_RS06570)

5. tryptophan synthase (indoleglycerol phosphate) (TRPS1), EC 4.2.1.20
   C-(3-Indolyl)-glycerol 3-phosphate + L-serine => Glyceraldehyde 3-phosphate + H2O + L-tryptophan  (cytosol)
   Genes: BN3270_RS03480 and BN3270_RS03475

6. (1S,2R)-1-C-(indol-3-yl)glycerol 3-phosphate (TRPS3r), EC 4.2.1.20
   C-(3-Indolyl)-glycerol 3-phosphate <=> Glyceraldehyde 3-phosphate + Indole  (cytosol)
   Genes: BN3270_RS03480 and BN3270_RS03475

7. tryptophan synthase (indole) (TRPS2), EC 4.2.1.122, 4.2.1.20
   Indole + L-serine => H2O + L-tryptophan  (cytosol)
   Genes: BN3270_RS03475 and BN3270_RS03480